trehalose biosynthesis I

Organism: Hordeum vulgare subsp. vulgare
Source: BarleyCyc enzyme list, placed on PMN pathways by enzyme name (computationally predicted pathway/genome database)

Reaction steps:
1. UDP-α-D-glucose + D-glucopyranose 6-phosphate => α,α-trehalose 6-phosphate + UDP + H+ (EC 2.4.1.15; TREHALOSE6PSYN-RXN)
   enzyme: trehalose-6-phosphate synthase, encoded by HORVU.MOREX.r3.4HG0395220, HORVU.MOREX.r3.3HG0288880, HORVU.MOREX.r3.1HG0014100, HORVU.MOREX.r3.1HG0077190, HORVU.MOREX.r3.1HG0077280, HORVU.MOREX.r3.5HG0454860, HORVU.MOREX.r3.6HG0622920, HORVU.MOREX.r3.5HG0478850
2. α,α-trehalose 6-phosphate + H2O => α,α-trehalose + phosphate (EC 3.1.3.12; TREHALOSEPHOSPHA-RXN)
   enzyme: trehalose-6-phosphate phosphatase, encoded by HORVU.MOREX.r3.4HG0395220, HORVU.MOREX.r3.3HG0288880, HORVU.MOREX.r3.2HG0123350, HORVU.MOREX.r3.2HG0123380, HORVU.MOREX.r3.7HG0665340, HORVU.MOREX.r3.1HG0045940, HORVU.MOREX.r3.7HG0695630, HORVU.MOREX.r3.1HG0056240, HORVU.MOREX.r3.6HG0601410, HORVU.MOREX.r3.6HG0604530, HORVU.MOREX.r3.2HG0189150, HORVU.MOREX.r3.6HG0614370, HORVU.MOREX.r3.5HG0454860, HORVU.MOREX.r3.3HG0240760, HORVU.MOREX.r3.5HG0476550, HORVU.MOREX.r3.5HG0478850

Genes (20): HORVU.MOREX.r3.4HG0395220, HORVU.MOREX.r3.3HG0288880, HORVU.MOREX.r3.1HG0014100, HORVU.MOREX.r3.1HG0077190, HORVU.MOREX.r3.1HG0077280, HORVU.MOREX.r3.5HG0454860, HORVU.MOREX.r3.6HG0622920, HORVU.MOREX.r3.5HG0478850, HORVU.MOREX.r3.2HG0123350, HORVU.MOREX.r3.2HG0123380, HORVU.MOREX.r3.7HG0665340, HORVU.MOREX.r3.1HG0045940, HORVU.MOREX.r3.7HG0695630, HORVU.MOREX.r3.1HG0056240, HORVU.MOREX.r3.6HG0601410, HORVU.MOREX.r3.6HG0604530, HORVU.MOREX.r3.2HG0189150, HORVU.MOREX.r3.6HG0614370, HORVU.MOREX.r3.3HG0240760, HORVU.MOREX.r3.5HG0476550

Identifier: TRESYN-PWY
Synonyms: trehalose biosynthesis
Pathway class: Trehalose Biosynthesis
Linked pathways: α,α-trehalose -> trehalose degradation II (cytosolic)
Evidence in the reference record: experimental

Summary (from the reference record of this pathway):
General Information: α,α-trehalose is a disaccharide widespread among microorganisms and invertebrates [PMID 4377836], where it plays a role in stress protection, particularly with regard to desiccation, freezing, and heat stress [PMID 2256682, 9302019]. Until recently, it was thought that plants did not produce trehalose. However, using GC-MS and NMR analysis, trehalose was shown to be produced in Arabidopsis [PMID 11520870]. In fact, an Arabidopsis mutant with a T-DNA insertion disrupting AtTPS1 is embryo lethal, indicating that trehalose synthesis plays an essential role in plants [PMID 11851922]. The biosynthesis pathway is the same for all species and comprises two steps: the formation of α,α-trehalose 6-phosphate from glucose and glucose 6-phosphate by a trehalose-6-phosphate synthase (TPS) and the conversion of this compound into trehalose by a trehalose-phosphatase (TPP). In Arabidopsis, a large number of genes were shown to be structurally related to both TPSs and TPPs [PMID 11701378], however, only a handful have been shown so far to possess those activities [PMID 11520870].
